Organism: Musa acuminata
Source: MapMan bin assignment (PLAZA 5.0)

Regulatory protein (2):
Ma01_g19190, Ma09_g31240

MapMan bin: Lipid metabolism > phytosterol biosynthesis > phytosterol homeostasis
Identifier: 5.5.5
Parent bin: Lipid metabolism > phytosterol biosynthesis
Child terms with annotated genes: Lipid metabolism > phytosterol biosynthesis > phytosterol homeostasis > regulatory protein (HISE1) (2)
